Glycolysis / Gluconeogenesis in Niastella vici DJ57
Subsystem of EMBL GEMs Niastella vici DJ57, a genome-scale metabolic model of Niastella vici DJ57. It holds 22 reactions and 38 genes.
The model file names no subsystems; reactions are grouped by the subsystem or pathway that their identifiers have in BiGG, VMH, KEGG or MetaCyc, so a group may be only a fragment of its pathway.

reaction | equation | compartment | EC | gene rule | PMID
ENO: Enolase | D-Glycerate 2-phosphate ⇌ H2O + Phosphoenolpyruvate | cytosol | 4.2.1.11 | WP_081144686.1 or WP_081153515.1 | -
PYK: Pyruvate kinase | ADP + H+ + Phosphoenolpyruvate → ATP + Pyruvate | cytosol | 2.7.1.40 | WP_081146705.1 or WP_081154912.1 | -
PPS: Phosphoenolpyruvate synthase | ATP + H2O + Pyruvate → AMP + 2 H+ + Phosphoenolpyruvate + Phosphate | cytosol | 2.7.9.2 | WP_081147147.1 or WP_081147435.1 or WP_081155812.1 | -
G1PPpp: Glucose-1-phosphatase | D-Glucose 1-phosphate + H2O → D-Glucose + Phosphate | periplasm | 3.1.3.10 | WP_081149003.1 | -
PEPCK_re: PEPCK re | GTP + Oxaloacetate → CO2 + GDP + Phosphoenolpyruvate | cytosol | 4.1.1.32 | WP_081147107.1 | -
PGM: Phosphoglycerate mutase | D-Glycerate 2-phosphate ⇌ 3-Phospho-D-glycerate | cytosol | 5.4.2.12 | WP_081144508.1 or WP_081145195.1 or WP_081155278.1 | -
PGK: Phosphoglycerate kinase | 3-Phospho-D-glycerate + ATP ⇌ 3-Phospho-D-glyceroyl phosphate + ADP | cytosol | 2.7.2.3 | WP_081146832.1 | -
GAPD: Glyceraldehyde-3-phosphate dehydrogenase | Glyceraldehyde 3-phosphate + Nicotinamide adenine dinucleotide + Phosphate ⇌ 3-Phospho-D-glyceroyl phosphate + H+ + Nicotinamide adenine dinucleotide - reduced | cytosol | 1.2.1.59 | WP_081145855.1 or WP_081146833.1 or WP_081149472.1 | -
GAPDi_nadp: Glyceraldehyde-3-phosphate dehydrogenase (NAD(P)+) (phosphorylating) | 3-Phospho-D-glyceroyl phosphate + H+ + Nicotinamide adenine dinucleotide phosphate - reduced → Glyceraldehyde 3-phosphate + Nicotinamide adenine dinucleotide phosphate + Phosphate | cytosol | 1.2.1.59 | WP_081149472.1 | -
F6PA: Fructose 6-phosphate aldolase | D-Fructose 6-phosphate ⇌ Dihydroxyacetone + Glyceraldehyde 3-phosphate | cytosol | 4.1.2 | - | -
FBA: Fructose-bisphosphate aldolase | D-Fructose 1,6-bisphosphate ⇌ Dihydroxyacetone phosphate + Glyceraldehyde 3-phosphate | cytosol | 4.1.2.13 | WP_081145943.1 or WP_081145944.1 | -
TPI: Triose-phosphate isomerase | Dihydroxyacetone phosphate ⇌ Glyceraldehyde 3-phosphate | cytosol | 5.3.1.1 | WP_081146832.1 or WP_081148972.1 | -
FBP: Fructose-bisphosphatase | D-Fructose 1,6-bisphosphate + H2O → D-Fructose 6-phosphate + Phosphate | cytosol | 3.1.3.11 | WP_081149052.1 | -
PFK: Phosphofructokinase | ATP + D-Fructose 6-phosphate → ADP + D-Fructose 1,6-bisphosphate + H+ | cytosol | 2.7.1.11 | WP_081147535.1 or WP_081154911.1 | -
PGI: Glucose-6-phosphate isomerase | D-Glucose 6-phosphate ⇌ D-Fructose 6-phosphate | cytosol | 5.3.1.9 | WP_081148568.1 | -
G6PP: Glucose-6-phosphate phosphatase | D-Glucose 6-phosphate + H2O → D-Glucose + Phosphate | cytosol | 3.1.3.9 | WP_081144865.1 or WP_081149482.1 or WP_081155956.1 | -
HEX1: Hexokinase (D-glucose:ATP) | ATP + D-Glucose → ADP + D-Glucose 6-phosphate + H+ | cytosol | 2.7.1.2 | WP_081145899.1 or WP_081148996.1 or WP_081149092.1 or WP_081151936.1 | -
GLBRAN2: 1,4-alpha-glucan branching enzyme (glycogen -> bglycogen) | Glycogen → Branching glycogen | cytosol | 2.4.1.18 | WP_081144891.1 or WP_081149028.1 | -
GLDBRAN2: Glycogen debranching enzyme (bglycogen -> glycogen) | Branching glycogen → Glycogen | cytosol | 2.4.1.18 | WP_081150076.1 | -
GLCP: Glycogen phosphorylase | Glycogen + Phosphate → D-Glucose 1-phosphate | cytosol | - | WP_081148004.1 or WP_081149028.1 or WP_081156198.1 | -
GLGC: Glucose-1-phosphate adenylyltransferase | ATP + D-Glucose 1-phosphate + H+ → ADPglucose + Diphosphate | cytosol | 2.7.7.27 | WP_081149003.1 | -
GLCS1: Glycogen synthase (ADPGlc) | ADPglucose → ADP + Glycogen + H+ | cytosol | 2.4.1.21 | WP_081149001.1 or WP_081151070.1 or WP_081156002.1 | -

Genes: WP_081144686.1, WP_081153515.1, WP_081145943.1, WP_081145944.1, WP_081149052.1, WP_081149003.1, WP_081144865.1, WP_081149482.1, WP_081155956.1, WP_081145855.1, WP_081146833.1, WP_081149472.1, WP_081144891.1, WP_081149028.1, WP_081148004.1, WP_081156198.1, WP_081149001.1, WP_081151070.1, WP_081156002.1, WP_081150076.1, WP_081145899.1, WP_081148996.1, WP_081149092.1, WP_081151936.1, WP_081147107.1, WP_081147535.1, WP_081154911.1, WP_081148568.1, WP_081146832.1, WP_081144508.1, WP_081145195.1, WP_081155278.1, WP_081147147.1, WP_081147435.1, WP_081155812.1, WP_081146705.1, WP_081154912.1, WP_081148972.1